Secondary metabolism > terpenoids > isoprenyl diphosphate biosynthesis > isoprenyl diphosphate synthase (IDS)
Oryza brachyantha, MapMan bin assignment (PLAZA 5.0)

Identifier: 9.1.3.3
Parent bin: Secondary metabolism > terpenoids > isoprenyl diphosphate biosynthesis

Genes assigned to this bin (2):
- OB01G19490
- LOC102708453 (geranylgeranyl pyrophosphate synthase, chloroplastic/chromoplastic-like)
